Riboflavin biosynthesis in Marinobacter nauticus

Class: Cofactor biosynthesis. Proteins placed by automatic annotation (unreviewed entries).

Sub-pathway: 2-hydroxy-3-oxobutyl phosphate from D-ribulose 5-phosphate
Step 1 of 1: 3,4-dihydroxy-2-butanone-4-phosphate synthase (EC 4.1.99.12). Genes: ribB (BEE62_15670, A0A1M2UTF0)
  D-ribulose 5-phosphate = (2S)-2-hydroxy-3-oxobutyl phosphate + formate + H(+) [RHEA:18457]

Sub-pathway: 5-amino-6-(D-ribitylamino)uracil from GTP
Step 2 of 4: diaminohydroxyphosphoribosylaminopyrimidine deaminase (EC 3.5.4.26); 5-amino-6-(5-phosphoribosylamino)uracil reductase (EC 1.1.1.193). Genes: BEE62_15675 (A0A1M2UT07)
  2,5-diamino-6-hydroxy-4-(5-phosphoribosylamino)-pyrimidine + H2O + H(+) = 5-amino-6-(5-phospho-D-ribosylamino)uracil + NH4(+) [RHEA:21868]
  5-amino-6-(5-phospho-D-ribitylamino)uracil + NADP(+) = 5-amino-6-(5-phospho-D-ribosylamino)uracil + NADPH + H(+) [RHEA:17845]

Sub-pathway: riboflavin from 2-hydroxy-3-oxobutyl phosphate and 5-amino-6-(D-ribitylamino)uracil
Step 1 of 2: 6,7-dimethyl-8-ribityllumazine synthase (EC 2.5.1.78). Genes: ribH (BEE62_15665, A0A1M2UT36)
  (2S)-2-hydroxy-3-oxobutyl phosphate + 5-amino-6-(D-ribitylamino)uracil = 6,7-dimethyl-8-(1-D-ribityl)lumazine + phosphate + 2 H2O + H(+) [RHEA:26152]
